Cell cycle organisation > cell cycle control > regulation > MuvB/DREAM regulatory complexes > E2F-DP dimer > component DPa/b
Zoysia japonica ssp. nagirizaki, MapMan bin assignment (PLAZA 5.0)

Identifier: 13.1.2.1.4.2
Parent bin: Cell cycle organisation > cell cycle control > regulation > MuvB/DREAM regulatory complexes > E2F-DP dimer

Genes assigned to this bin (4):
Zjn_sc00002.1.g14110.1.sm.mkhc, Zjn_sc00003.1.g12120.1.sm.mkhc, Zjn_sc00020.1.g06550.1.sm.mkhc, Zjn_sc00108.1.g00530.1.am.mkhc
